Drug metabolism - other enzymes in Saccharibacillus brassicae
Subsystem of 2583377.4 (emmamglass/ProbioticsAndWomensHealth), a genome-scale metabolic model of Saccharibacillus brassicae. It holds 9 reactions and 17 genes.
The model file names no subsystems; reactions are grouped by the subsystem or pathway that their identifiers have in BiGG, VMH, KEGG or MetaCyc, so a group may be only a fragment of its pathway.
The model names genes by KEGG entries, such as saca:FFV09_04250. These are probably homologs, not this organism's own genes.

reaction | equation | compartment | EC | gene rule | PMID
5'-deoxy-5-fluorocytidine aminohydrolase | 5'-Deoxy-5-fluorocytidine + H2O + H+ <-> Doxifluridine + NH3 | cytosol | 3.5.4.5 | saca:FFV09_04250 or sagp:V193_04415 or saca:FFV09_02975 or dau:Daud_2046 | -
ATP:5-fluorouridine 5'-phosphotransferase | 5-Fluorouridine + ATP <-> 5-Fluorouridine monophosphate + ADP + H+ | cytosol | 2.7.1.48 | saca:FFV09_09600 or dva:DAD186_15460 or saca:FFV09_05475 | -
ATP:5-fluorodeoxyuridine 5'-phosphotransferase | Floxuridine + ATP <-> 5-Fluorodeoxyuridine monophosphate + ADP + H+ | cytosol | 2.7.1.21 | saca:FFV09_12920 | -
6-Methylthiopurine 5'-Monophosphate Ribonucleotide:Diphosphate Phospho-D-Ribosyltransferase | 6-Methylmercaptopurine + PRPP <-> 6-Methylthioinosine-5'-monophosphate + PPi + H+ | cytosol | 2.4.2.8 | saca:FFV09_10860 | -
6-Thioinosine 5'-Monophosphate:Diphosphate Phospho-D-Ribosyltransferase | Mercaptopurine + PRPP <-> 6-Thioinosine 5'-monophosphate + PPi + H+ | cytosol | 2.4.2.8 | saca:FFV09_10860 | -
6-thioinosine 5'-monophosphate:NAD+ oxidoreductase | 6-Thioinosine 5'-monophosphate + H2O + NAD <-> 6-Thioxanthine 5'-monophosphate + NADH + H+ | cytosol | 1.1.1.205 | pcay:FRD00_27765 or fsy:FsymDg_3909 or bhf:C3V43_14295 or saca:FFV09_11020 or mpl:Mpal_2060 | -
6-Thioxanthine 5'-Monophosphate:L-Glutamine Amido-Ligase (Amp-Forming) | H2O + ATP + L-Glutamine + 6-Thioxanthine 5'-monophosphate <-> 6-Thioguanosine monophosphate + PPi + AMP + L-Glutamate + 3 H+ | cytosol | 6.3.5.2 | saca:FFV09_14100 or lsz:JCM16776_0247 | -
6-Thioguanosine Monophosphate:Diphosphate Phospho-D-Ribosyltransferase | Thioguanine + PRPP <-> PPi + H+ + 6-Thioguanosine monophosphate | cytosol | 2.4.2.8 | saca:FFV09_10860 | -
SN38 glucuronide glucuronosohydrolase | SN-38G + H2O <-> SN-38 + beta-D-Glucuronic acid | cytosol | 3.2.1.31 | saca:FFV09_21090 | -